Dca60472 targets (part 1 of 3)
Dianthus caryophyllus, PlantRegMap

Method: promoter scan with the factor's binding motif, no further support

Genes with the motif in their promoter (6872):
Dca10000, Dca10021, Dca10033, Dca10036, Dca10053, Dca1006, Dca10066, Dca10068, Dca10074, Dca10075, Dca10081, Dca1009, Dca10093, Dca10108, Dca1011, Dca10125, Dca10132, Dca10149, Dca10166, Dca10171, Dca10175, Dca10181, Dca10200, Dca10218, Dca10228,
Dca10244, Dca10259, Dca10260, Dca10262, Dca10266, Dca10268, Dca10270, Dca10271, Dca10273, Dca10278, Dca10280, Dca10295, Dca103, Dca10310, Dca10311, Dca10313, Dca10319, Dca10327, Dca10330, Dca10331, Dca10345, Dca10349, Dca1040, Dca10400, Dca10402,
Dca10404, Dca10406, Dca1041, Dca10412, Dca10421, Dca10428, Dca10465, Dca10467, Dca10470, Dca10480, Dca10483, Dca10489, Dca1051, Dca10513, Dca10515, Dca10518, Dca10519, Dca10523, Dca1053, Dca10531, Dca10536, Dca10548, Dca10570, Dca10574, Dca10590,
Dca10591, Dca1060, Dca10605, Dca10641, Dca10651, Dca10655, Dca10663, Dca10719, Dca10720, Dca10733, Dca10738, Dca1077, Dca10785, Dca10787, Dca10794, Dca10802, Dca10803, Dca10807, Dca10811, Dca10821, Dca10829, Dca10834, Dca10835, Dca10837, Dca10846,
Dca10847, Dca10857, Dca1086, Dca10865, Dca1087, Dca10878, Dca10889, Dca1093, Dca10933, Dca10947, Dca10950, Dca10952, Dca1096, Dca10963, Dca10972, Dca10974, Dca10980, Dca11, Dca11011, Dca11018, Dca11036, Dca11043, Dca11050, Dca11051, Dca11075,
Dca11076, Dca11083, Dca11089, Dca11091, Dca11130, Dca11142, Dca11153, Dca11185, Dca11187, Dca11191, Dca11196, Dca11197, Dca11198, Dca11208, Dca11210, Dca11216, Dca11219, Dca11220, Dca11221, Dca11227, Dca11229, Dca11230, Dca11238, Dca11242, Dca11249,
Dca11264, Dca11265, Dca11266, Dca11271, Dca11273, Dca11281, Dca11294, Dca11295, Dca11308, Dca11309, Dca11318, Dca11321, Dca11323, Dca11332, Dca11333, Dca11336, Dca11386, Dca11404, Dca11407, Dca11408, Dca11420, Dca11426, Dca11429, Dca11431, Dca11436,
Dca11441, Dca11442, Dca11458, Dca11474, Dca11476, Dca11490, Dca11492, Dca11493, Dca11509, Dca11524, Dca11536, Dca11564, Dca11565, Dca11566, Dca1158, Dca11584, Dca11585, Dca11586, Dca11588, Dca1160, Dca11620, Dca11632, Dca11664, Dca11674, Dca11675,
Dca11678, Dca11687, Dca11716, Dca11723, Dca11727, Dca11729, Dca11737, Dca11762, Dca11764, Dca11772, Dca11784, Dca11788, Dca11797, Dca11799, Dca11811, Dca11828, Dca11830, Dca11831, Dca11834, Dca11837, Dca11843, Dca11844, Dca11845, Dca11856, Dca11860,
Dca11864, Dca11869, Dca1187, Dca11874, Dca11879, Dca11883, Dca11887, Dca11889, Dca11897, Dca11918, Dca11929, Dca11930, Dca11933, Dca11940, Dca11949, Dca1195, Dca11951, Dca11960, Dca11963, Dca11975, Dca11976, Dca11987, Dca11994, Dca11995, Dca12,
Dca12005, Dca1201, Dca12012, Dca12014, Dca12027, Dca12031, Dca12032, Dca12042, Dca12059, Dca12074, Dca12085, Dca12108, Dca12114, Dca12138, Dca12162, Dca12179, Dca12190, Dca12214, Dca1223, Dca12239, Dca12245, Dca1225, Dca12251, Dca12257, Dca12261,
Dca1227, Dca12270, Dca12277, Dca12283, Dca12291, Dca12296, Dca12304, Dca12312, Dca12315, Dca12316, Dca12318, Dca12319, Dca12324, Dca12330, Dca12336, Dca12361, Dca12362, Dca12366, Dca12375, Dca12390, Dca12403, Dca12429, Dca12431, Dca12438, Dca12441,
Dca12444, Dca12446, Dca12447, Dca1246, Dca12464, Dca12465, Dca12475, Dca1248, Dca12483, Dca12484, Dca12486, Dca12490, Dca12497, Dca12498, Dca12506, Dca12507, Dca12511, Dca12539, Dca12552, Dca12559, Dca12561, Dca12565, Dca12567, Dca12572, Dca12573,
Dca12574, Dca12586, Dca12591, Dca12597, Dca12614, Dca12617, Dca12620, Dca12623, Dca12624, Dca12626, Dca1263, Dca12648, Dca12650, Dca12662, Dca1267, Dca12717, Dca12718, Dca12725, Dca12727, Dca12744, Dca12747, Dca12749, Dca12751, Dca12766, Dca12781,
Dca12789, Dca12792, Dca12798, Dca12804, Dca12805, Dca12807, Dca12811, Dca12821, Dca12843, Dca12855, Dca12856, Dca12875, Dca12878, Dca12881, Dca12888, Dca12893, Dca12897, Dca12899, Dca129, Dca12904, Dca12924, Dca12930, Dca12946, Dca12971, Dca12978,
Dca12980, Dca12982, Dca13002, Dca13005, Dca13006, Dca13010, Dca13033, Dca13034, Dca13061, Dca13062, Dca13075, Dca13087, Dca13103, Dca13107, Dca13117, Dca1314, Dca13152, Dca13165, Dca13180, Dca13183, Dca13195, Dca13202, Dca13211, Dca13219, Dca1322,
Dca1323, Dca13256, Dca1328, Dca13281, Dca13282, Dca133, Dca13332, Dca13345, Dca13346, Dca13353, Dca13365, Dca13379, Dca13380, Dca13394, Dca13396, Dca13402, Dca1341, Dca13414, Dca13440, Dca13442, Dca13448, Dca13466, Dca13484, Dca13492, Dca13493,
Dca13494, Dca135, Dca13505, Dca13514, Dca13519, Dca13533, Dca13549, Dca13550, Dca13573, Dca13576, Dca1359, Dca13592, Dca13594, Dca1361, Dca1362, Dca1363, Dca13630, Dca13632, Dca13633, Dca13671, Dca13695, Dca13701, Dca13703, Dca1371, Dca13716,
Dca13727, Dca13739, Dca13740, Dca1379, Dca13829, Dca13830, Dca1384, Dca13846, Dca13858, Dca13860, Dca13866, Dca13869, Dca1387, Dca1388, Dca13883, Dca13893, Dca13896, Dca13897, Dca13898, Dca13900, Dca13902, Dca13922, Dca13931, Dca1394, Dca13941,
Dca13973, Dca13982, Dca13983, Dca13984, Dca13997, Dca13999, Dca140, Dca14003, Dca14010, Dca14016, Dca14023, Dca14024, Dca14039, Dca14057, Dca14065, Dca14070, Dca14079, Dca14087, Dca14096, Dca14098, Dca14118, Dca14137, Dca14145, Dca14170, Dca14173,
Dca14186, Dca1419, Dca14191, Dca14196, Dca1420, Dca14200, Dca14207, Dca14208, Dca14214, Dca14215, Dca1422, Dca14222, Dca14223, Dca14224, Dca14239, Dca14240, Dca1425, Dca14253, Dca14262, Dca14279, Dca14283, Dca14285, Dca14302, Dca14312, Dca14352,
Dca14356, Dca14376, Dca14378, Dca14379, Dca14384, Dca14399, Dca14415, Dca14420, Dca14427, Dca1443, Dca14430, Dca14462, Dca14466, Dca14467, Dca14468, Dca14484, Dca14486, Dca14489, Dca14492, Dca14495, Dca14497, Dca14499, Dca14502, Dca14503, Dca14517,
Dca14519, Dca14538, Dca14555, Dca14579, Dca1458, Dca14594, Dca14631, Dca14649, Dca14658, Dca14686, Dca14694, Dca14706, Dca14707, Dca14711, Dca1472, Dca14731, Dca14749, Dca14776, Dca14790, Dca14792, Dca14795, Dca14796, Dca1480, Dca14805, Dca14808,
Dca14810, Dca14822, Dca14831, Dca14849, Dca14860, Dca14862, Dca14866, Dca14893, Dca14894, Dca14896, Dca14905, Dca14912, Dca14916, Dca14926, Dca14935, Dca14936, Dca14937, Dca14938, Dca1495, Dca14954, Dca14970, Dca14971, Dca14974, Dca14991, Dca14994,
Dca14997, Dca15001, Dca15023, Dca15025, Dca15028, Dca15035, Dca15038, Dca15040, Dca15051, Dca15064, Dca15065, Dca15066, Dca15080, Dca15098, Dca15099, Dca15109, Dca15121, Dca15162, Dca15166, Dca15178, Dca15179, Dca15180, Dca15181, Dca15220, Dca15271,
Dca15288, Dca15293, Dca15296, Dca15309, Dca15313, Dca15321, Dca15323, Dca15326, Dca15330, Dca15332, Dca15347, Dca15356, Dca15365, Dca15366, Dca1537, Dca15386, Dca15390, Dca15402, Dca15405, Dca15406, Dca15420, Dca15442, Dca15448, Dca15450, Dca15455,
Dca15470, Dca15473, Dca15492, Dca15493, Dca15495, Dca15499, Dca15501, Dca15502, Dca15503, Dca15527, Dca15529, Dca15537, Dca15540, Dca15543, Dca15557, Dca15559, Dca15563, Dca15568, Dca15571, Dca15575, Dca1558, Dca15587, Dca15594, Dca15599, Dca15614,
Dca15621, Dca15624, Dca15626, Dca15631, Dca15637, Dca15650, Dca15657, Dca15663, Dca1568, Dca15682, Dca15685, Dca15693, Dca15717, Dca15746, Dca1575, Dca15755, Dca15780, Dca15825, Dca15828, Dca15836, Dca15844, Dca15912, Dca1592, Dca15932, Dca15941,
Dca15956, Dca15965, Dca15970, Dca15995, Dca16007, Dca16012, Dca16018, Dca16028, Dca16031, Dca16040, Dca16043, Dca16048, Dca16049, Dca16050, Dca1606, Dca16060, Dca16088, Dca1609, Dca16090, Dca16091, Dca16093, Dca16095, Dca16109, Dca16114, Dca16115,
Dca16119, Dca1612, Dca1613, Dca16138, Dca1615, Dca1617, Dca16180, Dca1619, Dca16195, Dca16197, Dca162, Dca1620, Dca16209, Dca1621, Dca16210, Dca16212, Dca16214, Dca16221, Dca16251, Dca16255, Dca1627, Dca16273, Dca16274, Dca16293, Dca16296,
Dca16300, Dca16307, Dca1631, Dca16310, Dca16326, Dca16335, Dca16339, Dca16356, Dca16360, Dca16362, Dca16380, Dca16381, Dca16397, Dca1642, Dca16423, Dca16442, Dca16445, Dca16449, Dca1645, Dca16459, Dca16461, Dca16467, Dca16470, Dca16471, Dca16483,
Dca1649, Dca16503, Dca1652, Dca16527, Dca16530, Dca16582, Dca16586, Dca16588, Dca16597, Dca16620, Dca1664, Dca16650, Dca16654, Dca16661, Dca16668, Dca16689, Dca1670, Dca16721, Dca16724, Dca16747, Dca16765, Dca16787, Dca16789, Dca16796, Dca1680,
Dca16805, Dca16807, Dca16818, Dca16822, Dca16834, Dca16835, Dca16843, Dca16847, Dca16849, Dca16870, Dca16874, Dca16878, Dca16885, Dca16895, Dca16902, Dca16919, Dca16923, Dca16926, Dca16931, Dca16933, Dca16936, Dca16950, Dca16951, Dca16958, Dca16987,
Dca16996, Dca17002, Dca17003, Dca17005, Dca17014, Dca17023, Dca17024, Dca17029, Dca17040, Dca17042, Dca17054, Dca1706, Dca17061, Dca17064, Dca17072, Dca17081, Dca17092, Dca17098, Dca17099, Dca17109, Dca1711, Dca17115, Dca17116, Dca17118, Dca17122,
Dca17124, Dca17127, Dca17136, Dca1714, Dca17145, Dca1715, Dca17152, Dca17165, Dca17168, Dca17169, Dca17185, Dca17202, Dca17205, Dca17206, Dca17211, Dca17216, Dca17217, Dca17221, Dca17223, Dca17249, Dca17257, Dca17262, Dca17272, Dca17274, Dca17303,
Dca17304, Dca17310, Dca17320, Dca17329, Dca17344, Dca17346, Dca17363, Dca17374, Dca17384, Dca17386, Dca17404, Dca17425, Dca17428, Dca17441, Dca17448, Dca17454, Dca17464, Dca17475, Dca17501, Dca1751, Dca17531, Dca17532, Dca17537, Dca17541, Dca17549,
Dca17558, Dca17570, Dca17572, Dca17574, Dca17576, Dca17577, Dca17591, Dca1760, Dca17600, Dca17604, Dca17608, Dca17610, Dca17611, Dca17618, Dca17621, Dca17629, Dca17634, Dca17640, Dca1765, Dca17661, Dca17667, Dca17669, Dca1768, Dca17682, Dca17688,
Dca17689, Dca17707, Dca17708, Dca17713, Dca17732, Dca17762, Dca17780, Dca17785, Dca17786, Dca1779, Dca17798, Dca17799, Dca178, Dca1780, Dca17801, Dca17815, Dca17816, Dca17828, Dca17837, Dca17839, Dca17848, Dca17875, Dca179, Dca17914, Dca17938,
Dca1794, Dca1795, Dca17954, Dca17955, Dca17957, Dca17959, Dca17963, Dca17977, Dca17997, Dca17999, Dca18, Dca180, Dca18024, Dca18043, Dca18044, Dca18053, Dca18054, Dca18060, Dca18091, Dca18093, Dca18096, Dca181, Dca18102, Dca18108, Dca18109,
Dca18116, Dca18117, Dca18134, Dca18137, Dca1816, Dca18165, Dca18172, Dca18173, Dca18176, Dca1818, Dca182, Dca18208, Dca18223, Dca18246, Dca1825, Dca18253, Dca18255, Dca18256, Dca18259, Dca18264, Dca18266, Dca18305, Dca18311, Dca18317, Dca18331,
Dca1834, Dca18342, Dca18360, Dca18361, Dca1837, Dca18394, Dca1840, Dca18401, Dca18403, Dca18407, Dca18408, Dca18416, Dca18419, Dca18421, Dca18434, Dca18438, Dca1844, Dca18441, Dca18443, Dca18460, Dca18462, Dca18463, Dca18497, Dca18509, Dca18515,
Dca18516, Dca18517, Dca18520, Dca1853, Dca18546, Dca1855, Dca18558, Dca18580, Dca18581, Dca1860, Dca18603, Dca18604, Dca18609, Dca18610, Dca18625, Dca18627, Dca18632, Dca18636, Dca18648, Dca18652, Dca18668, Dca18673, Dca18676, Dca18685, Dca18705,
Dca18719, Dca18724, Dca18736, Dca18737, Dca18749, Dca18761, Dca18787, Dca18807, Dca18808, Dca18815, Dca18816, Dca1883, Dca18841, Dca18842, Dca18843, Dca18846, Dca18847, Dca1885, Dca18850, Dca18859, Dca18864, Dca18874, Dca18880, Dca18881, Dca18894,
Dca18903, Dca18905, Dca18906, Dca18921, Dca18923, Dca18936, Dca18939, Dca18952, Dca18958, Dca18977, Dca18986, Dca1899, Dca1901, Dca19010, Dca19034, Dca19051, Dca19053, Dca19066, Dca19067, Dca19068, Dca19071, Dca19075, Dca19083, Dca191, Dca19107,
Dca19110, Dca19122, Dca19128, Dca19132, Dca19139, Dca19147, Dca19150, Dca19157, Dca1916, Dca19163, Dca19170, Dca19171, Dca19172, Dca19176, Dca19177, Dca19181, Dca19198, Dca192, Dca19209, Dca19219, Dca19223, Dca19228, Dca19236, Dca19237, Dca19240,
Dca19251, Dca19263, Dca19266, Dca19269, Dca1928, Dca19284, Dca19298, Dca19302, Dca19308, Dca19309, Dca19312, Dca19313, Dca19314, Dca19316, Dca19320, Dca19321, Dca19357, Dca19369, Dca19372, Dca19374, Dca1938, Dca19390, Dca19398, Dca19408, Dca19418,
Dca1942, Dca19426, Dca19428, Dca1943, Dca19437, Dca19439, Dca19456, Dca19464, Dca19465, Dca19484, Dca19485, Dca19491, Dca19504, Dca19513, Dca1952, Dca19522, Dca19529, Dca19540, Dca19544, Dca19546, Dca19549, Dca19550, Dca19558, Dca19566, Dca19581,
Dca19596, Dca19604, Dca19605, Dca1961, Dca19619, Dca1962, Dca1963, Dca19632, Dca19644, Dca19645, Dca19655, Dca19660, Dca19681, Dca19683, Dca197, Dca19707, Dca1972, Dca19724, Dca19729, Dca1974, Dca19747, Dca19751, Dca19753, Dca19759, Dca19760,
Dca19763, Dca19773, Dca19775, Dca19781, Dca19785, Dca19790, Dca19793, Dca19797, Dca19807, Dca19816, Dca19849, Dca19877, Dca19898, Dca19925, Dca19926, Dca19928, Dca19929, Dca19961, Dca19977, Dca19994, Dca200, Dca20005, Dca2001, Dca20022, Dca2004,
Dca20043, Dca20046, Dca20048, Dca20055, Dca20066, Dca20072, Dca20073, Dca20074, Dca20082, Dca20084, Dca20094, Dca20097, Dca20138, Dca20150, Dca20154, Dca202, Dca20207, Dca20230, Dca20235, Dca20248, Dca20257, Dca20261, Dca20285, Dca2029, Dca20299,
Dca20342, Dca20346, Dca20355, Dca20360, Dca20371, Dca20375, Dca20382, Dca20383, Dca20384, Dca20428, Dca20455, Dca20457, Dca2046, Dca20460, Dca20469, Dca20473, Dca20495, Dca20524, Dca20527, Dca20549, Dca20553, Dca20562, Dca20563, Dca20564, Dca20590,
Dca20591, Dca20597, Dca20605, Dca20610, Dca20611, Dca20646, Dca20652, Dca20653, Dca20659, Dca20669, Dca20670, Dca20676, Dca20683, Dca20691, Dca20702, Dca20704, Dca20707, Dca20711, Dca20720, Dca20726, Dca20734, Dca20735, Dca2076, Dca20760, Dca20772,
Dca20773, Dca20778, Dca20779, Dca20781, Dca20789, Dca20793, Dca20799, Dca20800, Dca20808, Dca20817, Dca20823, Dca20828, Dca20832, Dca2085, Dca2086, Dca20877, Dca20878, Dca20879, Dca20880, Dca20883, Dca20888, Dca20891, Dca20926, Dca20927, Dca20941,
Dca20942, Dca20943, Dca20944, Dca20947, Dca20984, Dca20992, Dca20997, Dca20999, Dca21007, Dca21014, Dca21029, Dca21053, Dca21058, Dca21078, Dca21079, Dca21085, Dca21089, Dca21097, Dca2110, Dca21109, Dca21115, Dca21120, Dca21131, Dca21132, Dca21136,
Dca21147, Dca2115, Dca21152, Dca21156, Dca21197, Dca21202, Dca21204, Dca21210, Dca21220, Dca21226, Dca21258, Dca21261, Dca21272, Dca21275, Dca21277, Dca21300, Dca21340, Dca21357, Dca2136, Dca21378, Dca21385, Dca2139, Dca21405, Dca21406, Dca21415,
Dca21420, Dca21472, Dca21499, Dca21528, Dca21597, Dca21598, Dca21615, Dca21631, Dca2164, Dca21642, Dca21643, Dca21646, Dca21661, Dca21665, Dca21675, Dca21693, Dca21695, Dca21696, Dca21697, Dca21698, Dca21699, Dca2171, Dca21746, Dca21750, Dca2176,
Dca21766, Dca21796, Dca21805, Dca21817, Dca21825, Dca21826, Dca2184, Dca21843, Dca21859, Dca21868, Dca21876, Dca21880, Dca21882, Dca21886, Dca21887, Dca21896, Dca21917, Dca21926, Dca21927, Dca21929, Dca21935, Dca2197, Dca21976, Dca21983, Dca2199,
Dca22005, Dca22009, Dca22013, Dca22015, Dca22058, Dca2207, Dca2208, Dca22083, Dca22092, Dca22093, Dca22099, Dca2210, Dca22117, Dca22126, Dca22140, Dca22145, Dca22146, Dca22149, Dca22154, Dca22161, Dca22218, Dca22227, Dca22229, Dca22244, Dca22250,
Dca22252, Dca2227, Dca22288, Dca22291, Dca223, Dca22316, Dca22317, Dca22320, Dca22322, Dca22323, Dca22326, Dca22339, Dca2235, Dca22367, Dca22416, Dca22417, Dca2242, Dca2243, Dca22431, Dca22433, Dca2244, Dca22443, Dca22449, Dca2245, Dca22450,
Dca22456, Dca22484, Dca22503, Dca22506, Dca22509, Dca22521, Dca22526, Dca22528, Dca22545, Dca22551, Dca22568, Dca226, Dca2260, Dca2261, Dca22615, Dca22616, Dca22632, Dca22633, Dca22649, Dca22685, Dca227, Dca22726, Dca22751, Dca22753, Dca22761,
Dca22762, Dca22774, Dca22775, Dca22781, Dca2279, Dca22795, Dca22813, Dca22817, Dca22820, Dca22824, Dca22829, Dca2283, Dca22835, Dca22843, Dca22857, Dca22868, Dca22876, Dca22881, Dca22894, Dca22901, Dca22905, Dca22928, Dca2293, Dca22930, Dca22933,
Dca22939, Dca22940, Dca22954, Dca22973, Dca22977, Dca22987, Dca22991, Dca22993, Dca22995, Dca23000, Dca23002, Dca23032, Dca23035, Dca23037, Dca23039, Dca23041, Dca23044, Dca23046, Dca23051, Dca23052, Dca23059, Dca23097, Dca23102, Dca23103, Dca23106,
Dca23119, Dca23135, Dca23153, Dca23154, Dca23162, Dca23189, Dca23190, Dca23199, Dca23203, Dca23221, Dca23222, Dca23225, Dca23240, Dca23264, Dca2328, Dca233, Dca2330, Dca23307, Dca23308, Dca23324, Dca23327, Dca23353, Dca23368, Dca23370, Dca2339,
Dca23393, Dca23395, Dca23397, Dca23399, Dca23405, Dca23411, Dca23415, Dca23420, Dca23424, Dca23426, Dca23429, Dca23440, Dca23444, Dca23447, Dca23451, Dca23452, Dca23454, Dca23460, Dca23462, Dca23468, Dca23473, Dca23476, Dca23490, Dca23504, Dca23517,
Dca2352, Dca23524, Dca23605, Dca2362, Dca2363, Dca2364, Dca23660, Dca23672, Dca23673, Dca2368, Dca23683, Dca23699, Dca23701, Dca2371, Dca23710, Dca23717, Dca23718, Dca23719, Dca23721, Dca23722, Dca23729, Dca23730, Dca23738, Dca2377, Dca23772,
Dca23775, Dca23778, Dca23789, Dca2379, Dca2380, Dca23814, Dca23823, Dca23830, Dca23833, Dca23835, Dca23840, Dca23846, Dca23860, Dca23878, Dca23906, Dca23920, Dca23928, Dca23930, Dca23934, Dca23935, Dca23939, Dca23942, Dca23943, Dca23957, Dca23959,
Dca23972, Dca23983, Dca23996, Dca24002, Dca24016, Dca24030, Dca24034, Dca24040, Dca24041, Dca24045, Dca24053, Dca24056, Dca24061, Dca24067, Dca24081, Dca24083, Dca2409, Dca2411, Dca24129, Dca24132, Dca24133, Dca24146, Dca24148, Dca24152, Dca24154,
Dca24173, Dca242, Dca24202, Dca24212, Dca24232, Dca24244, Dca2425, Dca24263, Dca24282, Dca24286, Dca24289, Dca24294, Dca24295, Dca24297, Dca24307, Dca24309, Dca24313, Dca24324, Dca24330, Dca24331, Dca24332, Dca24336, Dca24339, Dca2434, Dca24340,
Dca24342, Dca24345, Dca24346, Dca2435, Dca2437, Dca24378, Dca24386, Dca24392, Dca244, Dca2441, Dca24414, Dca24426, Dca24427, Dca24438, Dca24443, Dca24447, Dca24448, Dca24449, Dca24457, Dca24478, Dca24490, Dca24495, Dca24507, Dca24537, Dca2454,
Dca24542, Dca24546, Dca24574, Dca2458, Dca24587, Dca24594, Dca24596, Dca24605, Dca24625, Dca24626, Dca24635, Dca24645, Dca24667, Dca24674, Dca24681, Dca24685, Dca24700, Dca24705, Dca24710, Dca2472, Dca24727, Dca24728, Dca24778, Dca24781, Dca24785,
Dca24786, Dca24788, Dca2479, Dca2480, Dca24800, Dca24819, Dca24823, Dca24826, Dca24828, Dca24834, Dca24838, Dca2484, Dca24841, Dca24853, Dca24858, Dca24865, Dca2487, Dca24872, Dca24879, Dca24887, Dca24894, Dca24904, Dca24905, Dca24912, Dca24916,
Dca24919, Dca2492, Dca24920, Dca24922, Dca24939, Dca24952, Dca24959, Dca24970, Dca24983, Dca24987, Dca24991, Dca25, Dca250, Dca25018, Dca25028, Dca25031, Dca25034, Dca25037, Dca25039, Dca25043, Dca25044, Dca25051, Dca25055, Dca25060, Dca25077,
Dca25087, Dca25098, Dca25099, Dca25107, Dca25115, Dca25119, Dca25125, Dca25133, Dca25147, Dca25151, Dca25152, Dca25158, Dca25161, Dca25164, Dca25165, Dca25168, Dca2517, Dca2518, Dca25187, Dca25202, Dca2521, Dca25210, Dca25221, Dca25222, Dca25240,
Dca25243, Dca25251, Dca25257, Dca25277, Dca25279, Dca25280, Dca25299, Dca25317, Dca2532, Dca25338, Dca25339, Dca25344, Dca25350, Dca25353, Dca25357, Dca25375, Dca25385, Dca25390, Dca25391, Dca25394, Dca25395, Dca25396, Dca25400, Dca25405, Dca25429,
Dca25456, Dca25461, Dca25471, Dca25479, Dca25488, Dca25492, Dca25499, Dca25509, Dca25510, Dca25512, Dca25515, Dca25522, Dca25539, Dca25548, Dca25549, Dca25555, Dca25566, Dca25578, Dca25590, Dca25603, Dca25648, Dca25649, Dca25678, Dca25679, Dca25682,
Dca25688, Dca25689, Dca2570, Dca25704, Dca25714, Dca25718, Dca25726, Dca25741, Dca25744, Dca25748, Dca2575, Dca25750, Dca25755, Dca25762, Dca25763, Dca25766, Dca25774, Dca25776, Dca25787, Dca258, Dca25808, Dca25809, Dca2581, Dca25824, Dca25834,
Dca25872, Dca25888, Dca2589, Dca25894, Dca25896, Dca25902, Dca25906, Dca25930, Dca25938, Dca25940, Dca25948, Dca25959, Dca25968, Dca25972, Dca25993, Dca260, Dca26022, Dca26025, Dca26039, Dca26048, Dca26051, Dca26054, Dca26057, Dca26059, Dca26083,
Dca26099, Dca261, Dca2610, Dca26100, Dca2611, Dca26115, Dca2615, Dca26154, Dca26160, Dca26165, Dca26169, Dca26187, Dca26193, Dca26222, Dca26231, Dca26238, Dca2624, Dca2626, Dca26266, Dca2628, Dca26292, Dca26305, Dca26314, Dca26318, Dca26328,
Dca26334, Dca26338, Dca26341, Dca26350, Dca26354, Dca26357, Dca26379, Dca26381, Dca26407, Dca26412, Dca26413, Dca26438, Dca2645, Dca26450, Dca26452, Dca26462, Dca26465, Dca26466, Dca26481, Dca26489, Dca26499, Dca26524, Dca26528, Dca26543, Dca2655,
Dca26561, Dca26580, Dca26583, Dca266, Dca2661, Dca26610, Dca26611, Dca26619, Dca26636, Dca26639, Dca26641, Dca26662, Dca26665, Dca26690, Dca26693, Dca26700, Dca26710, Dca26716, Dca26722, Dca26723, Dca26741, Dca26750, Dca26754, Dca26756, Dca2676,
Dca26765, Dca26779, Dca26780, Dca26801, Dca26826, Dca26844, Dca26855, Dca26885, Dca26903, Dca26929, Dca26931, Dca26952, Dca26978, Dca26979, Dca26994, Dca27, Dca27019, Dca27021, Dca27023, Dca27024, Dca27025, Dca27026, Dca27030, Dca27034, Dca27045,
Dca27051, Dca27076, Dca27088, Dca27099, Dca27100, Dca27107, Dca27113, Dca2715, Dca27150, Dca27153, Dca27158, Dca27159, Dca27161, Dca27162, Dca27163, Dca27176, Dca27179, Dca27186, Dca27188, Dca27189, Dca27190, Dca27191, Dca27232, Dca27261, Dca2727,
Dca27270, Dca27279, Dca27286, Dca27299, Dca2730, Dca27305, Dca2731, Dca27321, Dca27329, Dca27335, Dca27344, Dca27347, Dca27362, Dca27394, Dca27403, Dca27418, Dca27421, Dca27423, Dca27430, Dca27447, Dca27469, Dca27470, Dca27471, Dca27472, Dca27473,
Dca27478, Dca27483, Dca27489, Dca27501, Dca27515, Dca27520, Dca27529, Dca27540, Dca27549, Dca27553, Dca27554, Dca2757, Dca27571, Dca27589, Dca2759, Dca27596, Dca27604, Dca27608, Dca27611, Dca27620, Dca27628, Dca2764, Dca27642, Dca27644, Dca27651,
Dca27653, Dca27696, Dca27715, Dca27718, Dca27764, Dca27788, Dca27805, Dca27806, Dca27807, Dca27810, Dca27813, Dca2782, Dca27852, Dca27857, Dca27869, Dca27885, Dca27886, Dca27888, Dca27896, Dca27928, Dca2793, Dca27941, Dca2795, Dca27956, Dca27961,
Dca27964, Dca2797, Dca27972, Dca27974, Dca27978, Dca27980, Dca27982, Dca2799, Dca27990, Dca27994, Dca28005, Dca28012, Dca28014, Dca28019, Dca28027, Dca2805, Dca28051, Dca28053, Dca28062, Dca28068, Dca2807, Dca28073, Dca28079, Dca28094, Dca28095,
Dca28103, Dca28125, Dca28127, Dca28129, Dca2813, Dca28133, Dca28134, Dca28136, Dca28138, Dca28141, Dca28158, Dca28160, Dca28179, Dca28201, Dca28202, Dca28206, Dca28212, Dca28217, Dca2822, Dca28220, Dca2823, Dca28250, Dca28267, Dca28281, Dca28286,
Dca283, Dca28303, Dca28312, Dca28314, Dca28320, Dca28334, Dca28337, Dca28368, Dca28379, Dca28385, Dca28395, Dca28410, Dca28419, Dca28449, Dca28479, Dca28496, Dca28499, Dca28507, Dca28547, Dca28557, Dca28568, Dca28569, Dca28576, Dca28580, Dca28583,
Dca28584, Dca28591, Dca28614, Dca28617, Dca28626, Dca28629, Dca2863, Dca28631, Dca28647, Dca2865, Dca28672, Dca28679, Dca28682, Dca28684, Dca28690, Dca28694, Dca2870, Dca28703, Dca28707, Dca2871, Dca28722, Dca2873, Dca28731, Dca28748, Dca28755,
Dca2876, Dca28767, Dca28769, Dca2877, Dca28784, Dca28794, Dca28797, Dca28798, Dca2880, Dca28805, Dca28809, Dca28812, Dca28820, Dca28828, Dca28830, Dca28834, Dca28847, Dca28851, Dca28852, Dca28861, Dca28865, Dca28866, Dca28868, Dca2887, Dca28870,
Dca28880, Dca28883, Dca2889, Dca28902, Dca28904, Dca28923, Dca28924, Dca28926, Dca2894, Dca28942, Dca28959, Dca28978, Dca28997, Dca29008, Dca29009, Dca29013, Dca29016, Dca29031, Dca29037, Dca29039, Dca29066, Dca29078, Dca29080, Dca29092, Dca29095
